Pathway: Arginine biosynthesis - Corynebacterium flavescens
KEGG pathway cfc00220
Organism: Corynebacterium flavescens (Prokaryotes > Bacteria > Actinomycetota > Corynebacterium)
Genes are placed on KEGG's reference pathway by orthology. The organism may not use every step.
Class: Metabolism > Amino acid metabolism

Ornithine biosynthesis, glutamate => ornithine (module M00028, complete in this genome)
(1) L-Glutamate => N-Acetyl-L-glutamate. Acetyl-CoA + L-Glutamate <=> CoA + N-Acetyl-L-glutamate (R00259, EC 2.3.1.1). Catalysed by glutamate N-acetyltransferase / amino-acid N-acetyltransferase: CFLV_05855, CFLV_05955; N-acetylglutamate synthase: CFLV_11305.
(2) N-Acetyl-L-glutamate => N-Acetyl-L-glutamate 5-phosphate. ATP + N-Acetyl-L-glutamate <=> ADP + N-Acetyl-L-glutamate 5-phosphate (R02649, EC 2.7.2.8). Catalysed by acetylglutamate kinase: CFLV_05860, CFLV_05960.
(3) N-Acetyl-L-glutamate 5-phosphate => N-Acetyl-L-glutamate 5-semialdehyde. N-Acetyl-L-glutamate 5-semialdehyde + Orthophosphate + NADP+ <=> N-Acetyl-L-glutamate 5-phosphate + NADPH + H+ (R03443, EC 1.2.1.38). Catalysed by N-acetyl-gamma-glutamyl-phosphate reductase: CFLV_05850, CFLV_05950.
(4) N-Acetyl-L-glutamate 5-semialdehyde => N-Acetylornithine. N-Acetylornithine + 2-Oxoglutarate <=> N-Acetyl-L-glutamate 5-semialdehyde + L-Glutamate (R02283, EC 2.6.1.11). Catalysed by acetylornithine/N-succinyldiaminopimelate aminotransferase: argD (CFLV_05865), argD (CFLV_05965).
(5) N-Acetylornithine <=> L-Ornithine. N-Acetylornithine + L-Glutamate <=> L-Ornithine + N-Acetyl-L-glutamate (R02282, EC 2.3.1.35). Catalysed by glutamate N-acetyltransferase / amino-acid N-acetyltransferase: CFLV_05855, CFLV_05955.

Arginine biosynthesis, ornithine => arginine (module M00844, complete in this genome)
(1) Carbamoyl phosphate + L-Ornithine => L-Citrulline. Carbamoyl phosphate + L-Ornithine <=> Orthophosphate + L-Citrulline (R01398, EC 2.1.3.3). Catalysed by ornithine carbamoyltransferase: CFLV_05870, CFLV_05970.
(2) L-Citrulline + L-Aspartate => N-(L-Arginino)succinate. ATP + L-Citrulline + L-Aspartate <=> AMP + Diphosphate + N-(L-Arginino)succinate (R01954, EC 6.3.4.5). Catalysed by argininosuccinate synthase: CFLV_05880, CFLV_05980.
(3) N-(L-Arginino)succinate => L-Arginine + Fumarate. N-(L-Arginino)succinate <=> Fumarate + L-Arginine (R01086, EC 4.3.2.1). Catalysed by argininosuccinate lyase: CFLV_05885, CFLV_05985.

Ornithine-ammonia cycle (module M00978, partly present)
(1) Ammonia => L-Glutamine. ATP + L-Glutamate + Ammonia <=> ADP + Orthophosphate + L-Glutamine (R00253, EC 6.3.1.2). Catalysed by glutamine synthetase: CFLV_08510, CFLV_08520, CFLV_08595.
(2) L-Glutamine => Carbamoyl phosphate. 2 ATP + L-Glutamine + HCO3- + H2O <=> 2 ADP + Orthophosphate + L-Glutamate + Carbamoyl phosphate (R00575, EC 6.3.5.5). Catalysed by carbamoyl-phosphate synthase large subunit: carB (CFLV_06755); carbamoyl-phosphate synthase small subunit: CFLV_06760.
(3) Carbamoyl phosphate => L-Citrulline. Reaction R01398 (CFLV_05870, CFLV_05970), as in step 1 of module M00844.
(4) L-Citrulline => N-(L-Arginino)succinate. Reaction R01954 (CFLV_05880, CFLV_05980), as in step 2 of module M00844.
(5) N-(L-Arginino)succinate => L-Arginine. Reaction R01086 (CFLV_05885, CFLV_05985), as in step 3 of module M00844.
(6) L-Arginine => CO2 + Ammonia. Reaction R13308. No gene is listed for this step.

Further reactions
  L-Glutamate <=> Ammonia. L-Glutamate + NADP+ + H2O <=> 2-Oxoglutarate + Ammonia + NADPH + H+ (R00248, EC 1.4.1.4). Catalysed by glutamate dehydrogenase (NADP+): CFLV_07960.
  L-Glutamine => Ammonia. L-Glutamine + H2O <=> L-Glutamate + Ammonia (R00256, EC 3.5.1.2, 6.3.5.5). Catalysed by carbamoyl-phosphate synthase large subunit: carB; carbamoyl-phosphate synthase small subunit: CFLV_06760; phosphoribosylformylglycinamidine synthase subunit PurQ / glutaminase: CFLV_10770.
  2-Oxoglutarate => L-Glutamate. L-Alanine + 2-Oxoglutarate <=> Pyruvate + L-Glutamate (R00258, EC 2.6.1.2). Catalysed by alanine-synthesizing transaminase: CFLV_11605.

Compounds on the reference map, across all species
CO2; Ammonia; L-Glutamate; 2-Oxoglutarate; L-Aspartate; L-Arginine; L-Glutamine; L-Ornithine; Urea; Fumarate; Carbamoyl phosphate; L-Citrulline; N-Acetylornithine; N-Acetyl-L-glutamate; Urea-1-carboxylate; N-Acetyl-L-glutamate 5-semialdehyde; N-(L-Arginino)succinate; N-Acetyl-L-glutamate 5-phosphate; N-Acetyl-L-citrulline; LysW-L-glutamate; LysW-L-glutamyl 5-phosphate; LysW-L-glutamate 5-semialdehyde; LysW-L-ornithine

Modules complete in this genome
  Ornithine biosynthesis, glutamate => ornithine (M00028)
  Arginine biosynthesis, ornithine => arginine (M00844)

Related pathways
  Citrate cycle (TCA cycle); Pyrimidine metabolism; Alanine, aspartate and glutamate metabolism; Arginine and proline metabolism; D-Amino acid metabolism; Nitrogen metabolism
